MapMan bin: Cellular respiration > oxidative phosphorylation > NADH dehydrogenase complex > non-core modules > alpha subcomplex > component NDUFA5
Species: Vaccinium macrocarpon
Database: MapMan bin assignment (PLAZA 5.0)
Identifier: 2.4.1.4.1.4
Parent bin: Cellular respiration > oxidative phosphorylation > NADH dehydrogenase complex > non-core modules > alpha subcomplex

Genes assigned to this bin (2):
- vmacro06614
- vmacro09809
